Olleya aquimaris DAU311

Carbohydrate-active enzymes of this genome, by CAZy family (locus or protein name [GenBank protein]).
Taxonomy ID: 639310
Lineage: cellular organisms; Bacteria; Pseudomonadati; FCB group; Bacteroidota/Chlorobiota group; Bacteroidota; Flavobacteriia; Flavobacteriales; Flavobacteriaceae; Olleya
Glycoside Hydrolases (GH) in 25 proteins; GlycosylTransferases (GT) in 58 proteins; Polysaccharide Lyases (PL) in 10 proteins; Carbohydrate Esterases (CE) in 3 proteins; Carbohydrate-Binding Modules (CBM) in 14 proteins

GH3 (2): DZC78_03985 (BglX) [AXO79585.1]; DZC78_01020 [AXO79018.1]
GH5 (1): DZC78_08490 [AXO80417.1]
GH5+PL31+CBM113 (1): DZC78_00765 [AXO78975.1]
GH8 (1): DZC78_05325 [AXO79832.1]
GH13 (5): DZC78_08390 [AXO80398.1]; DZC78_08375 [AXO80397.1]; DZC78_14095 [AXO81475.1]; DZC78_08380 [AXO81840.1]; DZC78_07190 [AXO80186.1]
GH15 (1): DZC78_05295 [AXO79826.1]
GH16 (1): DZC78_03980 [AXO79584.1]
GH23 (1): DZC78_05115 [AXO79791.1]
GH23+CBM50+CBM50 (1): DZC78_10350 [AXO80767.1]
GH31 (2): DZC78_08385 [AXO81841.1]; DZC78_03295 [AXO79450.1]
GH63 (1): DZC78_13835 [AXO81886.1]
GH65 (1): DZC78_08395 [AXO80399.1]
GH73+CBM50 (1): DZC78_07540 [AXO80243.1]
GH113 (1): DZC78_12285 [AXO81130.1]
GH171 (1): DZC78_14040 [AXO81464.1]
GHnc (1): DZC78_08170 [AXO81837.1]
GT2 (27): DZC78_14445 [AXO81535.1]; DZC78_14480 [AXO81541.1]; DZC78_12255 [AXO81125.1]; DZC78_12250 [AXO81124.1]; DZC78_13585 [AXO81377.1]; DZC78_05165 [AXO79800.1]; DZC78_04610 [AXO79697.1]; DZC78_08610 [AXO80441.1]; DZC78_14655 [AXO81574.1]; DZC78_08470 (fragment) [AXO80413.1]; DZC78_13985 [AXO81453.1]; DZC78_12615 [AXO81193.1]; DZC78_08475 [AXO80414.1]; DZC78_05525 [AXO79869.1]; DZC78_14460 [AXO81538.1]; DZC78_10515 [AXO80799.1]; DZC78_13990 [AXO81454.1]; DZC78_14475 [AXO81540.1]; DZC78_14830 [AXO81608.1]; DZC78_12300 [AXO81133.1]; DZC78_05065 [AXO79781.1]; DZC78_08800 [AXO80475.1]; DZC78_14765 [AXO81596.1]; DZC78_14835 [AXO81609.1]; DZC78_00130 [AXO78860.1]; DZC78_14760 [AXO81595.1]; DZC78_14455 [AXO81537.1]
GT4 (9): DZC78_14845 [AXO81611.1]; DZC78_01025 (BshA) [AXO79019.1]; DZC78_14850 [AXO81612.1]; DZC78_14825 [AXO81607.1]; DZC78_14820 [AXO81894.1]; DZC78_14860 [AXO81614.1]; DZC78_10440 [AXO80785.1]; DZC78_14440 [AXO81534.1]; DZC78_10450 [AXO80787.1]
GT5 (2): DZC78_09080 (fragment) [AXO80528.1]; DZC78_03310 [AXO79453.1]
GT9 (2): DZC78_14485 [AXO81542.1]; DZC78_10565 [AXO81860.1]
GT19 (1): DZC78_12450 [AXO81161.1]
GT20 (1): DZC78_05300 [AXO79827.1]
GT28 (1): DZC78_12525 (MurG) [AXO81175.1]
GT30 (1): DZC78_07780 [AXO80288.1]
GT32 (1): DZC78_14755 [AXO81594.1]
GT51 (3): DZC78_10760 [AXO80844.1]; DZC78_09730 [AXO80650.1]; DZC78_09475 (PbpC) [AXO80601.1]
GT119 (2): DZC78_13080 [AXO81283.1]; DZC78_12520 [AXO81174.1]
GTnc (8): DZC78_13485 [AXO81358.1]; DZC78_13970 [AXO81450.1]; DZC78_14780 [AXO81599.1]; DZC78_13975 [AXO81451.1]; DZC78_02940 [AXO79379.1]; DZC78_04935 [AXO79757.1]; DZC78_08495 [AXO80418.1]; DZC78_08750 [AXO80465.1]
PL6 (2): DZC78_07870 [AXO80305.1]; DZC78_07855 [AXO80302.1]
PL7 (3): DZC78_07850 [AXO80301.1]; DZC78_00555 [AXO78938.1]; DZC78_07860 [AXO80303.1]
PL9+CBM108 (1): DZC78_04325 [AXO79643.1]
PL17 (1): DZC78_07845 [AXO80300.1]
PL28 (1): DZC78_00770 [AXO78976.1]
CE4 (1): DZC78_08295 [AXO80381.1]
CE11 (1): DZC78_01750 [AXO79156.1]
CE14 (1): DZC78_04820 (Bshb1) [AXO79736.1]
CBM6+CBM47+PL7 (1): DZC78_02420 [AXO79277.1]
CBM13+CBM13 (1): DZC78_00700 [AXO78962.1]
CBM48+GH13 (1): DZC78_03300 (GlgB) [AXO79451.1]
CBM50 (1): DZC78_01345 [AXO79081.1]
CBM50+CBM50 (1): DZC78_03225 [AXO79436.1]
CBM50+CBM50+CBM50 (1): DZC78_05610 [AXO79885.1]
CBM98+CBM48+GH13 (1): DZC78_08430 [AXO80406.1]
CBM103+GH16 (1): DZC78_03990 [AXO79586.1]